2-deoxy-D-ribose 1-phosphate degradation in Natranaerovirga hydrolytica

Class: Carbohydrate degradation. Proteins placed by automatic annotation (unreviewed entries).

Sub-pathway: D-glyceraldehyde 3-phosphate and acetaldehyde from 2-deoxy-alpha-D-ribose 1-phosphate
Step 2 of 2: deoxyribose-phosphate aldolase (EC 4.1.2.4). Genes: deoC (EDC19_2188, A0A4R1MRD1)
  2-deoxy-D-ribose 5-phosphate = D-glyceraldehyde 3-phosphate + acetaldehyde [RHEA:12821]
